EMBL GEMs Nocardiopsis halotolerans DSM 44410: Nucleotide Metabolism
Organism: Nocardiopsis halotolerans DSM 44410
3 reactions and 3 genes.
The model file names no subsystems; reactions are grouped by the subsystem or pathway that their identifiers have in BiGG, VMH, KEGG or MetaCyc, so a group may be only a fragment of its pathway.

- AMP + Inorganic triphosphate ⇌ ADP + Diphosphate in the cytosol. Adenylate kinase (Inorganic triphosphate) (EC 2.7.4.3), encoded by WP_026122948.1.
- ATP + Ammonium + UTP → ADP + CTP + 2 H+ + Phosphate in the cytosol. CTP synthase  NH3 (EC 6.3.4.2), encoded by WP_083922350.1.
- H+ + H2O + 5-Methylcytosine ⇌ Ammonium + Thymine in the cytosol. 5-Methylcytosine aminohydrolase (EC 3.5.4.1), encoded by WP_017570286.1.

Genes: WP_026122948.1, WP_083922350.1, WP_017570286.1